NAD(+) biosynthesis in Xenorhabdus japonica

Class: Cofactor biosynthesis. Proteins placed by automatic annotation (unreviewed entries).

Sub-pathway: nicotinate D-ribonucleotide from nicotinate
Step 1 of 1: nicotinate phosphoribosyltransferase (EC 6.3.4.21). Genes: pncB (SAMN05421579_11171, A0A1I5AFC6)
  5-phospho-alpha-D-ribose 1-diphosphate + nicotinate + ATP + H2O = nicotinate beta-D-ribonucleotide + ADP + phosphate + diphosphate [RHEA:36163]

Sub-pathway: deamido-NAD(+) from nicotinate D-ribonucleotide
Step 1 of 1: nicotinate-nucleotide adenylyltransferase (EC 2.7.7.18). Genes: nadD (SAMN05421579_10693, A0A1I4ZJC2)
  nicotinate beta-D-ribonucleotide + ATP + H(+) = deamido-NAD(+) + diphosphate [RHEA:22860]

Sub-pathway: NAD(+) from deamido-NAD(+) (L-Gln route)
Step 1 of 1: NAD(+) synthase (glutamine-hydrolyzing) (EC 6.3.5.1). Genes: nadE (SAMN05421579_11367, A0A1I5AQC0)
  deamido-NAD(+) + L-glutamine + ATP + H2O = L-glutamate + AMP + diphosphate + NAD(+) + H(+) [RHEA:24384]
